Organism: Sander lucioperca. Proteins placed by automatic annotation (unreviewed entries).

Member: deoxyhypusine monooxygenase (EC 1.14.99.29). Genes: dohh (A0A8D0A8X2)
  [eIF5A protein]-deoxyhypusine + AH2 + O2 = [eIF5A protein]-hypusine + A + H2O [RHEA:14101]

Pathway: eIF5A hypusination (protein modification) in Sander lucioperca.
